# diabetic nephropathy pathway

Organism: Heterocephalus glaber
Source: Rat Genome Database Pathway Ontology annotations
Evidence codes: ISO sequence orthology

A common complication of diabetes and a leading cause of end stage renal diseases affecting a number of pathways, particularly the thiol and anti-oxidant pathways.

Genes annotated directly (1):
- Spp1 (secreted phosphoprotein 1): ISO PMID:16528250

Identifier: PW:0000177
Parent terms: is a kidney disease pathway; is a diabetes complication pathway
